Pathway: Nucleocytoplasmic transport - Nothobranchius furzeri (turquoise killifish)
KEGG pathway nfu03013
Organism: Nothobranchius furzeri (turquoise killifish) (Eukaryotes > Animals > Fishes > other Teleostei)
The steps and any description are KEGG's general ones. This genome's genes are matched to them by orthology.
Class: Genetic Information Processing > Translation

Genes:
eef1a1a (107375892): elongation factor 1-alpha 1-like [K03231]
eef1a1l3 (107382544): elongation factor 1-alpha-like [K03231]
eef1a1l2 (107394932): elongation factor 1-alpha [K03231]
107394933: elongation factor 1-alpha [K03231]
107396771: elongation factor 1-alpha 1 [K03231]
senp2 (107392107): sentrin-specific protease 2-like [K03345; EC 3.4.22.68]
nmd3 (107380033): 60S ribosomal export protein NMD3 [K07562]
ran (107376735): GTP-binding nuclear protein Ran [K07936]
tpra (107384172): nucleoprotein TPR [K09291]
tprb (107392872): nucleoprotein TPR [K09291]
107376358: SUMO-conjugating enzyme UBC9-B-like [K10577]
ube2ib (107388034): SUMO-conjugating enzyme UBC9 [K10577]
sumo2 (107376586): small ubiquitin-related modifier 2 [K12160]
sumo2a (107382332): small ubiquitin-related modifier 2-like [K12160]
sumo1 (107384649): small ubiquitin-related modifier 1 [K12160]
sumo3b (107390102): small ubiquitin-related modifier 3 [K12160]
107392145: small ubiquitin-related modifier 3 [K12160]
ranbp2 (107395587): E3 SUMO-protein ligase RanBP2 [K12172; EC 2.3.2.-]
acin1b (107377177): apoptotic chromatin condensation inducer in the nucleus [K12875]
acin1a (107384246): apoptotic chromatin condensation inducer in the nucleus [K12875]
rbm8a (107379145): RNA-binding protein 8A [K12876]
magoh (107387361): protein mago nashi [K12877]
thoc1 (107383842): THO complex subunit 1 [K12878]
thoc2 (107386523): THO complex subunit 2 [K12879]
thoc3 (107380719): THO complex subunit 3 [K12880]
alyref (107376695): THO complex subunit 4 [K12881]
107396438: THO complex subunit 4 [K12881]
ncbp1 (107380472): nuclear cap-binding protein subunit 1 [K12882]
ncbp2 (107392985): nuclear cap-binding protein subunit 2 [K12883]
eif4a3 (107393781): eukaryotic initiation factor 4A-III [K13025; EC 5.6.2.7]
pnn (107395257): pinin [K13114]
snupn (107395945): snurportin-1 [K13151]
srrm1 (107392526): serine/arginine repetitive matrix protein 1 [K13171]
thoc5 (107393927): THO complex subunit 5 [K13174]
thoc6 (107374411): THO complex subunit 6 [K13175]
thoc7 (107385448): THO complex subunit 7 [K13176]
sec13 (107384964): protein transport protein SEC13 [K14004]
nxf1a (107377521): nuclear RNA export factor [K14284]
nxt2 (107384736): NTF2-related export protein 1/2 [K14285]
xpot (107387679): exportin-T [K14288]
xpo5 (107375718): exportin-5 [K14289]
107382368: exportin-1-like [K14290]
phax (107383040): phosphorylated adapter RNA export protein [K14291]
kpnb1 (107395811): importin subunit beta-1 [K14293]
pym1 (107391242): partner of Y14 and mago [K14294]
nup50 (107372914): nuclear pore complex protein Nup50 [K14295]
nup153 (107394736): nuclear pore complex protein Nup153 [K14296]
nup98 (107387157): nuclear pore complex protein Nup98-Nup96 [K14297]
rae1 (107384940): mRNA export factor [K14298]
seh1l (107378881): nucleoporin SEH1 [K14299]
nup133 (107382379): nuclear pore complex protein Nup133 [K14300]
nup107 (107387030): nuclear pore complex protein Nup107 [K14301]
nup37 (107386757): nuclear pore complex protein Nup37 [K14302]
nup160 (107389095): nuclear pore complex protein Nup160 [K14303]
nup85 (107376584): nuclear pore complex protein Nup85 [K14304]
nup43 (107377783): nuclear pore complex protein Nup43 [K14305]
nup62l (107390017): nuclear pore complex protein Nup62 [K14306]
nup58 (107383004): nucleoporin p58/p45 [K14307]
107373898: nuclear pore complex protein Nup54 [K14308]
nup54 (107395253): nuclear pore complex protein Nup54 [K14308]
nup93 (107389311): nuclear pore complex protein Nup93 [K14309]
nup205 (107389350): nuclear pore complex protein Nup205 [K14310]
nup188 (107374767): nuclear pore complex protein Nup188 [K14311]
nup155 (107373941): nuclear pore complex protein Nup155 [K14312]
nup35 (107395799): nuclear pore complex protein Nup53 [K14313]
nup210 (107391099): nuclear pore complex protein Nup210 [K14314]
ndc1 (107383566): nucleoporin NDC1 [K14315]
pom121 (107386641): nuclear pore complex protein Nup121 [K14316]
nup214 (107374666): nuclear pore complex protein Nup214 [K14317]
nup88 (107380160): nuclear pore complex protein Nup88 [K14318]
rangap1a (107376322): Ran GTPase-activating protein 1 [K14319]
rangap1b (107388217): Ran GTPase-activating protein 1 [K14319]
aaas (107391204): aladin [K14320]
nup42 (107383384): nucleoporin-like protein 2 [K14321]
casc3 (107390304): protein CASC3 [K14323]
sap18 (107381032): histone deacetylase complex subunit SAP18 [K14324]
rnps1 (107376466): RNA-binding protein with serine-rich domain 1 [K14325]
upf1 (107392833): regulator of nonsense transcripts 1 isoform X1 [K14326; EC 5.6.2.5, 5.6.2.3]
upf2 (107386997): regulator of nonsense transcripts 2 [K14327]
upf3b (107377881): regulator of nonsense transcripts 3 [K14328]
upf3a (107389709): regulator of nonsense transcripts 3 [K14328]
kpna5 (107378996): importin subunit alpha-6/7 [K15042]
kpna6 (107395086): importin subunit alpha-6/7 [K15042]
kpna2 (107391593): importin subunit alpha-1 [K15043]
tnpo3 (107395292): transportin-3 [K15436]
cse1l (107385746): exportin-2 (importin alpha re-exporter) [K18423]
xpo7 (107390260): exportin-7 [K18460]
ddx19b (107385551): ATP-dependent RNA helicase DDX19B [K18655; EC 5.6.2.7]
ddx19a (107390424): ATP-dependent RNA helicase DDX19B-like [K18655; EC 5.6.2.7]
gle1 (107386079): nucleoporin GLE1 [K18723]
tnpo2 (107376609): transportin-2 [K18727]
tnpo2b (107392112): transportin-2 [K18727]
tnpo1 (107390428): transportin-1 [K18752]
ipo8 (107381627): importin-8 [K18755]
ipo4 (107382704): importin-4 [K20221]
ipo5 (107373638): importin-5 [K20222]
ipo7 (107381419): importin-7 [K20223]
ipo9 (107385353): importin-9 [K20224]
tmem33 (107380191): transmembrane protein 33 [K20724]
kpna4 (107380034): importin subunit alpha-4/3 [K23583]
kpna3 (107389773): importin subunit alpha-4/3 [K23583]
kpna1 (107382839): importin subunit alpha-5 [K23940]
ahctf1 (107381210): protein ELYS [K25129]
ipo11 (107394093): importin-11 [K25201]
xpo4 (107389619): exportin-4 [K25203]
xpo6 (107376648): exportin-6 [K25204]
